A KEGG organism pathway
Organism: Lynx rufus (bobcat) (Eukaryotes > Animals > Mammals > Carnivora)
Projected from a reference pathway through KEGG orthologs, so not all of it need apply to this organism.

Reaction sequence 1
1. Pyruvate + Thiamin diphosphate => 2-(alpha-Hydroxyethyl)thiamine diphosphate. Pyruvate + Thiamin diphosphate <=> 2-(alpha-Hydroxyethyl)thiamine diphosphate + CO2 (R00014, EC 1.2.4.1). Catalysed by pyruvate dehydrogenase E1 component subunit alpha: PDHA2 (124521338), PDHA1 (124509400); pyruvate dehydrogenase E1 component subunit beta: 124513865, PDHB (124522839).
2. 2-(alpha-Hydroxyethyl)thiamine diphosphate + Enzyme N6-(lipoyl)lysine <=> [Dihydrolipoyllysine-residue acetyltransferase] S-acetyldihydrolipoyllysine + Thiamin diphosphate (R03270, EC 1.2.4.1). Catalysed by pyruvate dehydrogenase E1 component subunit alpha: PDHA2, PDHA1; pyruvate dehydrogenase E1 component subunit beta: 124513865, PDHB.
3. [Dihydrolipoyllysine-residue acetyltransferase] S-acetyldihydrolipoyllysine <=> Acetyl-CoA + Enzyme N6-(dihydrolipoyl)lysine. Acetyl-CoA + Enzyme N6-(dihydrolipoyl)lysine <=> CoA + [Dihydrolipoyllysine-residue acetyltransferase] S-acetyldihydrolipoyllysine (R02569, EC 2.3.1.12). Catalysed by pyruvate dehydrogenase E2 component (dihydrolipoyllysine-residue acetyltransferase): DLAT (124505613).
Alternative to steps 1-3: Pyruvate => Acetyl-CoA. Pyruvate + CoA + NAD+ <=> Acetyl-CoA + CO2 + NADH + H+ (R00209, EC 1.2.1.104). Catalysed by pyruvate dehydrogenase E1 component subunit alpha: PDHA2, PDHA1; pyruvate dehydrogenase E1 component subunit beta: 124513865, PDHB; dihydrolipoyl dehydrogenase: DLD (124524349); pyruvate dehydrogenase E2 component (dihydrolipoyllysine-residue acetyltransferase): DLAT.
4. Enzyme N6-(dihydrolipoyl)lysine <=> Enzyme N6-(lipoyl)lysine. Enzyme N6-(dihydrolipoyl)lysine + NAD+ <=> Enzyme N6-(lipoyl)lysine + NADH + H+ (R07618, EC 1.8.1.4). Catalysed by dihydrolipoyl dehydrogenase: DLD.

Further reactions
(S)-Malate <=> Pyruvate + CO2. (S)-Malate + NADP+ <=> Pyruvate + CO2 + NADPH + H+ (R00216, EC 1.1.1.40). Catalysed by malate dehydrogenase (oxaloacetate-decarboxylating)(NADP+): ME3 (124505489), ME1 (124528697).
Oxaloacetate <=> (S)-Malate. (S)-Malate + NAD+ <=> Oxaloacetate + NADH + H+ (R00342, EC 1.1.1.37). Catalysed by malate dehydrogenase: MDH1 (124503709); malate dehydrogenase: MDH2 (124519253).
Phosphoenolpyruvate => Pyruvate. ATP + Pyruvate <=> ADP + Phosphoenolpyruvate (R00200, EC 2.7.1.40). Catalysed by pyruvate kinase: PKM (124508427); pyruvate kinase isozymes R/L: PKLR (124521891).
Acetyl phosphate => Acetate. Acetyl phosphate + H2O <=> Acetate + Orthophosphate (R00317, EC 3.6.1.7). Catalysed by acylphosphatase: ACYP2 (124503540), ACYP1 (124512637).
Acetyl-CoA => Acetate. Acetyl-CoA + H2O <=> CoA + Acetate (R00227, EC 3.1.2.1). Catalysed by acetyl-CoA hydrolase: ACOT12 (124518597).
Acetate <=> Acetyl adenylate. ATP + Acetate <=> Diphosphate + Acetyl adenylate (R00316, EC 6.2.1.1). Catalysed by acetyl-CoA synthetase: ACSS1 (124503225), ACSS2 (124504337).
Acetyl adenylate <=> Acetyl-CoA. Acetyl adenylate + CoA <=> AMP + Acetyl-CoA (R00236, EC 6.2.1.1). Catalysed by acetyl-CoA synthetase: ACSS1, ACSS2.
Acetyl-CoA => Acetoacetyl-CoA. 2 Acetyl-CoA <=> CoA + Acetoacetyl-CoA (R00238, EC 2.3.1.9). Catalysed by acetyl-CoA C-acetyltransferase: ACAT1 (124505418), ACAT2 (124528543).
(S)-Malate <=> Pyruvate. (S)-Malate + NAD+ <=> Pyruvate + CO2 + NADH + H+ (R00214, EC 1.1.1.38). Catalysed by malate dehydrogenase (oxaloacetate-decarboxylating): ME2 (124517002).
Pyruvate => Oxaloacetate. ATP + Pyruvate + HCO3- <=> ADP + Orthophosphate + Oxaloacetate (R00344, EC 6.4.1.1). Catalysed by pyruvate carboxylase: PC (124505232).
Acetyl-CoA => Malonyl-CoA. ATP + Acetyl-CoA + HCO3- <=> ADP + Orthophosphate + Malonyl-CoA (R00742, EC 6.4.1.2). Catalysed by acetyl-CoA carboxylase / biotin carboxylase 2: ACACB (124518440); acetyl-CoA carboxylase / biotin carboxylase 1: ACACA (124513125).
(R)-Lactate => Pyruvate. (R)-Lactate + 2 Ferricytochrome c <=> Pyruvate + 2 Ferrocytochrome c + 2 H+ (R00197, EC 1.1.2.4). Catalysed by D-lactate dehydrogenase (cytochrome): LDHD (124511864).
Phosphoenolpyruvate => Pyruvate. Nucleoside triphosphate + Pyruvate <=> NDP + Phosphoenolpyruvate (R02320, EC 2.7.1.40). Catalysed by pyruvate kinase: PKM; pyruvate kinase isozymes R/L: PKLR.
Oxaloacetate <=> Phosphoenolpyruvate. GTP + Oxaloacetate <=> GDP + Phosphoenolpyruvate + CO2 (R00431, EC 4.1.1.32). Catalysed by phosphoenolpyruvate carboxykinase (GTP): PCK1 (124504096), PCK2 (124508838).
Oxaloacetate <=> Phosphoenolpyruvate. ITP + Oxaloacetate <=> IDP + Phosphoenolpyruvate + CO2 (R00726, EC 4.1.1.32). Catalysed by phosphoenolpyruvate carboxykinase (GTP): PCK1, PCK2.
(S)-Malate <=> Fumarate. (S)-Malate <=> Fumarate + H2O (R01082, EC 4.2.1.2). Catalysed by fumarate hydratase, class II: FH (124510262).
(S)-Lactate <=> Pyruvate. (S)-Lactate + NAD+ <=> Pyruvate + NADH + H+ (R00703, EC 1.1.1.27). Catalysed by L-lactate dehydrogenase: LDHA (124505110), 124505180, 124506216, 124528295, 124507753, LDHAL6B (124529375), LDHB (124502309), 124509583.
Ethanol <=> Acetaldehyde. Ethanol + NADP+ <=> Acetaldehyde + NADPH + H+ (R00746, EC 1.1.1.2). Catalysed by alcohol dehydrogenase (NADP+): AKR1A1 (124515454).
Acetaldehyde <=> Acetate. Acetaldehyde + NAD+ + H2O <=> Acetate + NADH + H+ (R00710, EC 1.2.1.3). Catalysed by aldehyde dehydrogenase (NAD+): ALDH16A1 (124510915), ALDH2 (124518253), ALDH1B1 (124526181), ALDH3A2 (124519553); aldehyde dehydrogenase family 9 member A1: ALDH9A1 (124509924); aldehyde dehydrogenase family 7 member A1: ALDH7A1 (124515272).
Ethanol <=> Acetaldehyde. Ethanol + NAD+ <=> Acetaldehyde + NADH + H+ (R00754, EC 1.1.1.1). Catalysed by S-(hydroxymethyl)glutathione dehydrogenase / alcohol dehydrogenase: 124520876; alcohol dehydrogenase 1/7: 124520933; alcohol dehydrogenase 4: 124520752.
(R)-S-Lactoylglutathione => (R)-Lactate. (R)-S-Lactoylglutathione + H2O <=> Glutathione + (R)-Lactate (R01736, EC 3.1.2.6). Catalysed by hydroxyacylglutathione hydrolase: HAGH (124525476).
(R)-Lactaldehyde <=> Methylglyoxal. (R)-Lactaldehyde + NAD+ <=> Methylglyoxal + NADH + H+ (R02527, EC 1.1.1.79). Catalysed by glyoxylate/hydroxypyruvate reductase: GRHPR (124501959).
(R)-S-Lactoylglutathione <=> Methylglyoxal. (R)-S-Lactoylglutathione <=> Glutathione + Methylglyoxal (R02530, EC 4.4.1.5). Catalysed by lactoylglutathione lyase: GLO1 (124528745).

Compounds on the reference map, across all species
Pyruvate; Acetyl-CoA; Acetate; Oxaloacetate; Succinate; Formate; Thiamin diphosphate; Phosphoenolpyruvate; Malonyl-CoA; Acetaldehyde; Fumarate; (S)-Malate; (S)-Lactate; Acetyl phosphate; (R)-Lactate; Acetoacetyl-CoA; (S)-Lactaldehyde; Ethanol; Methylglyoxal; (R)-Lactaldehyde; (R)-2-Hydroxybutane-1,2,4-tricarboxylate; (R)-2-Ethylmalate; alpha-Isopropylmalate; Acetylenedicarboxylate; (R)-S-Lactoylglutathione; 2-Hydroxyethylenedicarboxylate; 2-(alpha-Hydroxyethyl)thiamine diphosphate; Acetyl adenylate; 2-Propylmalate; Enzyme N6-(lipoyl)lysine; Enzyme N6-(dihydrolipoyl)lysine; [Dihydrolipoyllysine-residue acetyltransferase] S-acetyldihydrolipoyllysine

This pathway is Pyruvate metabolism - Lynx rufus (bobcat).
KEGG pathway lruf00620
Class: Metabolism > Carbohydrate metabolism

Modules complete in this genome
Pyruvate oxidation, pyruvate => acetyl-CoA (M00307)

Related pathways
Glycolysis / Gluconeogenesis; Citrate cycle (TCA cycle); Fatty acid biosynthesis; Alanine, aspartate and glutamate metabolism; Glycine, serine and threonine metabolism; Valine, leucine and isoleucine biosynthesis; Glyoxylate and dicarboxylate metabolism; Propanoate metabolism; Butanoate metabolism; Nicotinate and nicotinamide metabolism
